Nitrogen metabolism in Mycobacterium colombiense CECT 3035
Subsystem of EMBL GEMs Mycobacterium colombiense CECT 3035, a genome-scale metabolic model of Mycobacterium colombiense CECT 3035. It holds 11 reactions and 10 genes.
The model file names no subsystems; reactions are grouped by the subsystem or pathway that their identifiers have in BiGG, VMH, KEGG or MetaCyc, so a group may be only a fragment of its pathway.

1. Allantoinase, EC 3.5.2.5
   Allantoin + H2O => Allantoate + H+  (cytosol)
   Genes: MCOL_RS01115 [WP_007768351_1]

2. Cyanate aminohydrolase, EC 4.2.1.104
   Cyanate + 3 H+ + Bicarbonate => 2 CO2 + Ammonium  (cytosol)
   Genes: WP_040629227.1

3. Carboxylic acid dissociation
   CO2 + H2O <=> Carbonic acid  (cytosol)
   Genes: MCOL_RS12675 [WP_007772342_1] or WP_085977778.1

4. Nitrate reductase (Ubiquinol-8)
   Ubiquinol-8 [cytosol] + Nitrate [periplasm] => Ubiquinone-8 [cytosol] + H2O [periplasm] + Nitrite [periplasm]

5. Nitric oxide dioxygenase, EC 1.14.12.17
   NADH + 2 Nitric oxide + 2 O2 => H+ + NAD+ + 2 Nitrate  (cytosol)
   Genes: MCOL_RS13585 [WP_007772630_1]

6. Ferredoxin-nitrate reductase, EC 1.7.7.2
   2 H+ + Nitrate + 2 Reduced ferredoxin => H2O + Nitrite + 2 Oxidized ferredoxin  (cytosol)
   Genes: MCOL_RS05870 [WP_007770341_1]

7. Nitrite reductase (NADH)
   4 H+ + 3 NADH + Nitrite => H2O + 3 NAD+ + Ammonium hydroxide  (cytosol)
   Genes: nirD [WP_007768959_1] and MCOL_RS04230 [WP_007769885_1] and nirB [WP_052002406_1]

8. Nitrite reductase (NADPH), EC 1.7.1.4
   4 H+ + 3 NADPH + Nitrite => H2O + 3 NADP+ + Ammonium hydroxide  (cytosol)
   Genes: nirD [WP_007768959_1] and MCOL_RS04230 [WP_007769885_1] and nirB [WP_052002406_1]

9. Nitric oxide dioxygenase, EC 1.14.12.17
   NADPH + 2 Nitric oxide + 2 O2 => H+ + NADP+ + 2 Nitrate  (cytosol)
   Genes: MCOL_RS13585 [WP_007772630_1]

10. Nitric Oxide reductase (cytochrome b) periplasmic
   Menaquinol 8 [cytosol] + 2 Nitric oxide [periplasm] => Menaquinone 8 [cytosol] + H2O [periplasm] + Nitrous oxide [periplasm]
   Genes: MCOL_RS14290 [WP_007772855_1]

11. Ureidoglycolate hydrolase, EC 3.5.3.19
   2 H+ + H2O + (-)-Ureidoglycolate => CO2 + Glyoxylate + 2 Ammonium  (cytosol)